One subsystem of KBase model GCF_000015265.1, a genome-scale metabolic model of Nocardioides sp. JS614: 20 reactions and 20 genes.
The model file names no subsystems; reactions are grouped by the subsystem or pathway that their identifiers have in BiGG, VMH, KEGG or MetaCyc, so a group may be only a fragment of its pathway.

1. acetyl-CoA:L-serine O-acetyltransferase, EC 2.3.1.30
   Acetyl-CoA + L-Serine → CoA + O-Acetyl-L-serine  (cytosol)
   Genes: NOCA_RS23270

2. O3-acetyl-L-serine:hydrogen-sulfide 2-amino-2-carboxyethyltransferase, EC 2.5.1.47, 2.5.1.65
   H2S + O-Acetyl-L-serine → Acetate + L-Cysteine  (cytosol)
   Genes: (NOCA_RS23275 and NOCA_RS09640) or NOCA_RS08050

3. O-Acetyl-L-homoserine succinate-lyase (adding cysteine), EC 2.5.1.48
   L-Cysteine + O-Acetyl-L-homoserine ⇌ Acetate + H+ + Cystathionine  (cytosol)
   Genes: NOCA_RS18145

4. L-Cysteine hydrogen-sulfide-lyase (deaminating; pyruvate-forming), EC 4.1.99.1, 4.4.1.1, 4.4.1.28
   H2O + L-Cysteine → NH3 + Pyruvate + H+ + H2S  (cytosol)
   Genes: NOCA_RS06380

5. O4-succinyl-L-homoserine:hydrogen sulfide S-(3-amino-3-carboxypropyl)transferase, EC 2.5.1.-, 2.5.1.48
   H2S + O-Succinyl-L-homoserine → Succinate + Homocysteine  (cytosol)
   Genes: NOCA_RS19850 and NOCA_RS21405

6. 5-Methyltetrahydropteroyltri-L-glutamate:L-homocysteine S-methyltransferase, EC 2.1.1.14
   Homocysteine + 5-Methyltetrahydropteroyltri-L-glutamate ⇌ L-Methionine + Tetrahydropteroyltri-L-glutamate  (cytosol)
   Genes: NOCA_RS00525

7. ATP:L-methionine S-adenosyltransferase, EC 2.5.1.6
   H2O + ATP + L-Methionine → Phosphate + PPi + S-Adenosyl-L-methionine + H+  (cytosol)
   Genes: NOCA_RS13825

8. S-adenosyl-L-methionine carboxy-lyase [(5-deoxy-5-adenosyl)(3-aminopropyl)methylsulfonium-forming], EC 4.1.1.50
   S-Adenosyl-L-methionine + H+ → CO2 + S-Adenosylmethioninamine  (cytosol)

9. S-Adenosylmethioninamine:putrescine 3-aminopropyltransferase, EC 2.5.1.16
   Putrescine + S-Adenosylmethioninamine → H+ + 5-Methylthioadenosine + Spermidine  (cytosol)
   Genes: NOCA_RS06805

10. S-methyl-5'-thioadenosine:phosphate S-methyl-5-thio-alpha-D-ribosyl-transferase, EC 2.4.2.28
   Phosphate + 5-Methylthioadenosine ⇌ Adenine + methylthioribose-1-phosphate  (cytosol)
   Genes: NOCA_RS13310

11. 5-Methylthio-5-deoxy-D-ribose-1-phosphate ketol-isomerase, EC 5.3.1.23
   methylthioribose-1-phosphate ⇌ methylthioribulose-1-phosphate  (cytosol)
   Genes: NOCA_RS03450

12. ATP:S5-methyl-5-thio-D-ribose 1-phosphotransferase, EC 2.7.1.100
   ATP + 5-Methylthio-D-ribose ⇌ ADP + H+ + methylthioribose-1-phosphate  (cytosol)
   Genes: NOCA_RS03470

13. L-methionine:oxidized-thioredoxin S-oxidoreductase, EC 1.8.4.13, 1.8.4.14
   H2O + L-Methionine + trdox ⇌ L-Methionine S-oxide + trdrd  (cytosol)
   Genes: NOCA_RS06370

14. O-acetyl-L-homoserine acetate-lyase (L-homocysteine forming)
   H2S2O3 + O-Acetyl-L-homoserine + trdrd → Acetate + H+ + Sulfite + Homocysteine + trdox  (cytosol)
   Genes: NOCA_RS19850 and NOCA_RS04610 and NOCA_RS21405

15. 5-Methyltetrahydrofolate:L-homocysteine S-methyltransferase, EC 2.1.1.13
   Homocysteine + 5-Methyltetrahydrofolate ⇌ L-Methionine + Tetrahydrofolate  (cytosol)
   Genes: NOCA_RS14810

16. 2-keto-4-methylthiobutyrate transamination, EC 2.6.1.5, 2.6.1.57
   L-Glutamate + 4-methylthio 2-oxobutyrate ⇌ 2-Oxoglutarate + L-Methionine  (cytosol)
   Genes: NOCA_RS23520

17. S-Adenosyl-L-homocysteine hydrolase, EC 3.3.1.1
   H2O + S-Adenosyl-homocysteine ⇌ Homocysteine + Adenosine  (cytosol)
   Genes: NOCA_RS08660

18. O-acetyl-L-homoserine:hydrogen sulfide S-(3-amino-3-carboxypropyl)transferase, EC 2.5.1.49, 4.2.99.10
   H2S + O-Acetyl-L-homoserine → Acetate + Homocysteine  (cytosol)
   Genes: NOCA_RS19850 and NOCA_RS04610 and NOCA_RS21405

19. O-Succinyl-L-homoserine succinate-lyase (deaminating; 2-oxobutanoate-forming), EC 2.5.1.48, 4.3.1.-
   H2O + O-Succinyl-L-homoserine → NH3 + Succinate + H+ + 2-Oxobutyrate  (cytosol)
   Genes: NOCA_RS18145

20. Acetyl-CoA:L-homoserine O-acetyltransferase, EC 2.3.1.31
   Acetyl-CoA + L-Homoserine → CoA + O-Acetyl-L-homoserine  (cytosol)
   Genes: NOCA_RS19855

Subsystem: Cysteine and methionine metabolism